Chorismate biosynthesis in Brachyspira intermedia PWS/A

Class: Metabolic intermediate biosynthesis. Proteins placed by automatic annotation (unreviewed entries).

Sub-pathway: chorismate from D-erythrose 4-phosphate and phosphoenolpyruvate
Step 2 of 7: 3-dehydroquinate synthase (EC 4.2.3.4). Genes: aroB (Bint_0780, G0EKV1)
  7-phospho-2-dehydro-3-deoxy-D-arabino-heptonate = 3-dehydroquinate + phosphate [RHEA:21968]
Step 3 of 7: 3-dehydroquinate dehydratase (EC 4.2.1.10). Genes: aroQ (Bint_1677, G0EIU4), aroD (Bint_0676, G0EKB7)
  3-dehydroquinate = 3-dehydroshikimate + H2O [RHEA:21096]
Step 4 of 7: shikimate dehydrogenase (NADP(+)) (EC 1.1.1.25). Genes: aroE (Bint_0677, G0EKB8)
  shikimate + NADP(+) = 3-dehydroshikimate + NADPH + H(+) [RHEA:17737]
Step 5 of 7: shikimate kinase (EC 2.7.1.71). Genes: aroK (Bint_2242, G0ELZ9)
  shikimate + ATP = 3-phosphoshikimate + ADP + H(+) [RHEA:13121]
Step 6 of 7: 3-phosphoshikimate 1-carboxyvinyltransferase (EC 2.5.1.19). Genes: aroA (Bint_1043, G0EM97)
  3-phosphoshikimate + phosphoenolpyruvate = 5-O-(1-carboxyvinyl)-3-phosphoshikimate + phosphate [RHEA:21256]
Step 7 of 7: chorismate synthase (EC 4.2.3.5). Genes: aroC (Bint_0442, G0EIZ9)
  5-O-(1-carboxyvinyl)-3-phosphoshikimate = chorismate + phosphate [RHEA:21020]
